cyanate degradation

Organism: Oropetium thomaeum
Source: OthomaeumCyc enzyme list, placed on PMN pathways by enzyme name (computationally predicted pathway/genome database)

Reaction steps:
1. carbamate + 2 H+ => CO2 + ammonium (EC 4.2.1.104; RXN0-5222; spontaneous)
   follows step 3
2. CO2 + H2O <=> hydrogen carbonate + H+ (EC 4.2.1.1; RXN0-5224)
   enzyme: carbonic anhydrase, encoded by Oropetium_20150105_18595, Oropetium_20150105_11354, Oropetium_20150105_05645, Oropetium_20150105_05696, Oropetium_20150105_08670, Oropetium_20150105_08671, Oropetium_20150105_10939, Oropetium_20150105_11825, Oropetium_20150105_11824, Oropetium_20150105_17462, Oropetium_20150105_20419, Oropetium_20150105_17464
3. cyanate + hydrogen carbonate + H+ => carbamate + CO2 (EC 4.2.1.104; R524-RXN)
   enzyme: cyanase, encoded by Oropetium_20150105_19899

Genes (13): Oropetium_20150105_18595, Oropetium_20150105_11354, Oropetium_20150105_05645, Oropetium_20150105_05696, Oropetium_20150105_08670, Oropetium_20150105_08671, Oropetium_20150105_10939, Oropetium_20150105_11825, Oropetium_20150105_11824, Oropetium_20150105_17462, Oropetium_20150105_20419, Oropetium_20150105_17464, Oropetium_20150105_19899

Identifier: CYANCAT-PWY
Synonyms: cyanate catabolism
Pathway class: Detoxification; Nitrogen Compound Metabolism
Evidence in the reference record: experimental

Summary (from the reference record of this pathway):
General background: The catabolic activities involved in the degradation of cyanate in plants correspond to the outlined pathway in microorganisms [PMID 12232176]. The first enzyme, catalyzing the hydratation of cyanate to form the intermediate carbamate and final products ammonia and carbon dioxide (former EC 4.3.99.1 has been changed to the present EC 4.2.1.104) has not yet been identified in Arabidopsis. The second step catalyzed by carbonic anhydrase (syn. carbonate dehydratase - EC 4.2.1.1) comprises the reversible hydration of CO2 to bicarbonate, a reaction underlying many diverse physiological processes [PMID 8673298]. About the pathway: Carbonic anhydrases (CA's) in plants are divided into three groups, α-CA, β-CA and γ-CA. Carbon anhydrases are zinc metalloenzymes representing one of the most abundant soluble proteins in leaves of higher plants. Although identified in the three domains of life: archaea, bacteria and plants, underlining their vital metabolic importance, none of the carbonic anhydrases have been characterized in plants on a biochemical basis. However, their various functions exceeding the mere detoxification of cyanate has been the late focus in research elucidating the catalytic function [PMID 12147257] and role of CA's in plant metabolism. To date eight α-CAs, six β-CAs [PMID 17407539] and three γ-CAs (plus two γ-CA like proteins) [PMID 15604675] [PMID 16407270] have been identified in Arabidopsis thaliana. The familie of β-CA, restricted to plants and other eucaryotes [PMID 8673298] has been found to be involved in maintaining the supply of CO2 for Rubisco in the chloroplast [PMID 1463847] [PMID 8029363] or as a cytosolic enzyme catalyzing bicarbonate synthesis to feed the PEP carboxylase [PMID 7520589]. Β-carbonic anhydrases are targeted toward chloroplast (βCA1, βCA5), cytosol (β-CA2, β-CA3), plasma membrane (β-CA4) and mitochondria (β-CA6). This targeting and specific induced expression of those genes indicates that β-CA's play particular roles in the various compartments, tissues and organs of plants [PMID 17407539]. The γ-CA's, including the γ-CA like proteins have been demonstrated to be part of the complex of mitochondrial complex I [PMID 15821992] forming one out of three subcomplexes, i.e. the spherical extra matrix domain [PMID 16407270].
